Carbohydrate-active enzymes of one genome, by CAZy family (locus or protein name [GenBank protein]).
Glycoside Hydrolases (GH) in 48 proteins; GlycosylTransferases (GT) in 53 proteins; Carbohydrate Esterases (CE) in 3 proteins; Auxiliary Activitys (AA) in 1 proteins; Carbohydrate-Binding Modules (CBM) in 11 proteins

GH1 (4): EGY12_18975 [AYZ33070.1]; EGY12_07840 [AYZ31024.1]; EGY12_09685 [AYZ31347.1]; EGY12_11015 [AYZ31595.1]
GH2 (2): EGY12_16600 [AYZ32625.1]; EGY12_22210 [AYZ33672.1]
GH3 (3): EGY12_18000 [AYZ32885.1]; EGY12_16305 [AYZ32571.1]; EGY12_13570 (BglX) [AYZ32059.1]
GH4 (2): EGY12_16795 (fragment) [AYZ32662.1]; EGY12_05855 [AYZ30652.1]
GH8 (1): EGY12_07960 [AYZ31045.1]
GH13 (3): EGY12_13665 [AYZ32077.1]; EGY12_09550 (TreC) [AYZ31322.1]; EGY12_07565 [AYZ30974.1]
GH18 (2): EGY12_20135 [AYZ33285.1]; EGY12_07895 [AYZ31032.1]
GH18+CBM12 (1): EGY12_12770 [AYZ31913.1]
GH18+CBM5 (1): EGY12_01100 [AYZ29768.1]
GH20 (2): EGY12_09570 [AYZ31326.1]; EGY12_12815 [AYZ31922.1]
GH23 (5): EGY12_10230 [AYZ33949.1]; EGY12_03980 (MltC) [AYZ30306.1]; EGY12_01930 (MltF) [AYZ33878.1]; EGY12_04115 [AYZ30327.1]; EGY12_17325 [AYZ32763.1]
GH23+CBM50+CBM50 (1): EGY12_11250 [AYZ33962.1]
GH24 (2): EGY12_11145 [AYZ31616.1]; EGY12_16460 [AYZ32598.1]
GH31 (1): EGY12_01685 [AYZ29879.1]
GH32 (2): EGY12_17110 [AYZ32722.1]; EGY12_04060 [AYZ33899.1]
GH39 (1): EGY12_14660 (fragment) [AYZ32265.1]
GH63 (1): EGY12_16585 [AYZ32622.1]
GH73 (1): EGY12_21215 (FlgJ) [AYZ33488.1]
GH77 (1): EGY12_06070 [AYZ30695.1]
GH102 (1): EGY12_02805 [AYZ30087.1]
GH103 (2): EGY12_20265 [AYZ33310.1]; EGY12_00675 [AYZ29695.1]
GH123 (1): EGY12_19235 [AYZ33116.1]
GH186 (1): EGY12_16020 (MdoG) [AYZ32517.1]
GHnc (3): EGY12_21700 [AYZ33576.1]; EGY12_00135 [AYZ29591.1]; EGY12_16230 (MltG) [AYZ32556.1]
GT1 (1): EGY12_10395 [AYZ31479.1]
GT2 (11): EGY12_07025 [AYZ30872.1]; EGY12_07950 [AYZ31043.1]; EGY12_20865 [AYZ33421.1]; EGY12_16025 (MdoH) [AYZ32518.1]; EGY12_17430 [AYZ32783.1]; EGY12_20875 [AYZ33423.1]; EGY12_14745 [AYZ32280.1]; EGY12_20550 [AYZ33361.1]; EGY12_06970 [AYZ33920.1]; EGY12_14535 [AYZ32241.1]; EGY12_00690 [AYZ29698.1]
GT4 (7): EGY12_14650 [AYZ32263.1]; EGY12_07010 [AYZ30869.1]; EGY12_20870 [AYZ33422.1]; EGY12_14665 [AYZ32266.1]; EGY12_14750 [AYZ32281.1]; EGY12_14655 [AYZ32264.1]; EGY12_07005 [AYZ30868.1]
GT4+GT2 (1): EGY12_14770 [AYZ32285.1]
GT5 (1): EGY12_06110 (GlgA) [AYZ30703.1]
GT8 (1): EGY12_06975 [AYZ30862.1]
GT9 (6): EGY12_06990 [AYZ30865.1]; EGY12_19630 [AYZ33193.1]; EGY12_07015 [AYZ30870.1]; EGY12_06960 (RfaF) [AYZ30860.1]; EGY12_07000 (RfaQ) [AYZ30867.1]; EGY12_06965 (RfaC) [AYZ30861.1]
GT19 (1): EGY12_02630 [AYZ30054.1]
GT20 (1): EGY12_09720 (fragment) [AYZ31353.1]
GT26 (1): EGY12_08070 [AYZ31066.1]
GT28 (1): EGY12_10655 (MurG) [AYZ31529.1]
GT30 (1): EGY12_07020 [AYZ30871.1]
GT35 (2): EGY12_06075 [AYZ30696.1]; EGY12_06105 [AYZ30702.1]
GT51 (4): EGY12_05960 [AYZ30673.1]; EGY12_02730 (PbpC) [AYZ30072.1]; EGY12_03675 [AYZ30249.1]; EGY12_04530 [AYZ30407.1]
GT56 (1): EGY12_08060 [AYZ31064.1]
GT73 (1): EGY12_22110 [AYZ33653.1]
GT83 (1): EGY12_17445 [AYZ32785.1]
GT111+GT8 (1): EGY12_14735 [AYZ32278.1]
GT119 (2): EGY12_10650 (FtsW) [AYZ31528.1]; EGY12_12625 (RodA) [AYZ31891.1]
GT120 (1): EGY12_08065 [AYZ31065.1]
GT121 (3): EGY12_22105 [AYZ33652.1]; EGY12_06985 (fragment) [AYZ30864.1]; EGY12_04915 [AYZ30480.1]
GT123 (1): EGY12_14645 [AYZ32262.1]
GTnc (1): EGY12_14640 (fragment) [AYZ32261.1]
CE4+GH153 (1): EGY12_00695 (PgaB) [AYZ29699.1]
CE9 (1): EGY12_12785 [AYZ31916.1]
CE11 (1): EGY12_10685 [AYZ31535.1]
AA10 (1): EGY12_01110 [AYZ29770.1]
CBM34+GH13 (1): EGY12_11945 [AYZ31758.1]
CBM48+GH13 (2): EGY12_06120 (GlgX) [AYZ30705.1]; EGY12_06125 (GlgB) [AYZ30706.1]
CBM50 (4): EGY12_20360 (MepM) [AYZ33328.1]; EGY12_10970 (NlpD) [AYZ31589.1]; EGY12_20695 (LysM) [AYZ33390.1]; EGY12_03075 [AYZ30136.1]
CBM50+CBM50 (1): EGY12_09020 (AmiB) [AYZ31228.1]

Name of this entry: Serratia sp. FDAARGOS_506.